diacylglycerol biosynthesis (PUFA enrichment in oilseed)

Organism: Zea mays CML69
Source: MaizeGDB_E2P2_CML69 E2P2 pathway table (computationally predicted pathway/genome database)

Identifier: PWY-6804
Pathway class: Fatty Acid and Lipid Biosynthesis
Linked pathways: a phosphatidylcholine -> phospholipid desaturation; a 1,2-diacyl-sn-glycerol -> diacylglycerol and triacylglycerol biosynthesis
Evidence in the reference record: experimental
References: PMID 19833868

Summary (from the reference record of this pathway):
Triacyglycerols (TAG) from vegetable oils are a major source of essential fatty acids in human diet, namely polyunsaturated fatty acids (PUFA) linoleate (18:2) and linolenate (18:3). In oilseeds, TAG is synthesized via the Kennedy pathway, where the precursor diacylglycerol (DAG) is de novo synthesized from glycerol-3-phosphate. In addition to the Kennedy pathway, there are several other paths supplying DAG for TAG biosynthesis during seed development in plants [PMID 19329563]. Since further desaturation of 18:1 to form 18:2 and 18:3 occurs mainly in phosphatidylcholine (PC, see phospholipid desaturation), together, these alternative paths in converting PC to DAG can provide enrichment of the PUFA content in TAG. 1) reverse reaction of CDP-choline:1,2-diacylglycerol cholinephosphotransferase (CPT, 2.7.8.2) Radio tracer studies using microsomes isolated from developing safflower cotyledons indicated that CPT catalyzes a reversible exchange of diacylglycerol moieties between pools of PC and DAG. The maximum activity of CPT coincides with the maximum rate of accumulation of PC and TAG. It is very plausible that the releasing of PUFA-contained DAG from PC, catalyzed by the reverse activity of CPT, may contribute to the enrichment of PUFA in TAG. 2) phosphatidylcholine:diacylglycerol cholinephosphotransferase A novel enzyme was recently isolated from Arabidopsis [PMID 19833868]. The Arabidopsis phosphatidylcholine:diacylglycerol cholinephosphotransferase, encoded by ROD1, catalyzes the transfer of phosphocholine head group from PC to DAG. The interconversion of PC and DAG catalyzed by ROD1 provides a major route through which 18:1 (in DAG) enters PC for further desaturation, and in turn the PUFAs 18:2 and 18:3 (in PC) re-enter to the DAG pool for TAG biosynthesis. Arabidopsis ROD1 mutants had a 40% reduction of 18:2 and 18:3 in the seed TAG. It was postulated that a phospholipase C (3.1.4.3) activity may also generate DAG for TAG synthesis. However no such activity has been reported in developing seeds [PMID 19329563]. Besides the paths depicted here, an acyl editing mechanism also exists that can further enrich PUFA in oilseed TAG [PMID 19329563].

Reaction steps:
1. a phosphatidylcholine + a 1,2-diacyl-sn-glycerol => a 1,2-diacyl-sn-glycerol + a phosphatidylcholine (EC 2.7.8; RXN-12386)
   no enzyme is linked to this step in the database
2. a phosphatidylcholine + CMP + H+ => a 1,2-diacyl-sn-glycerol + CDP-choline (EC 2.7.8.2; RXN-5781)
   enzyme: diacylglycerol cholinephosphotransferase, encoded by Zm00020ab232940, Zm00020ab280800, Zm00020ab282930, Zm00020ab391980

Genes (4): Zm00020ab232940, Zm00020ab280800, Zm00020ab282930, Zm00020ab391980
